# Wipi2
Organism: Mus musculus (translated from human by orthology)
Identifier: D3YWK1

Regulation collected from pathway and interaction resources:
Zkscan3 acts on Wipi2 [ARN; PMID 23434374]
Smcr8 (Guanine nucleotide exchange protein SMCR8) induces transcription of Wipi2 [SIGNOR; PMID 28169830]
Binding partners, no direction known: Btbd8 [SPIKE; PMID 20562859]; Cops6 [HPRD, SPIKE; PMID 16169070]; Dnajb1 [SPIKE; PMID 20562859]; Dnm2 [SPIKE; PMID 20562859]; Flnc [SPIKE; PMID 20562859]; Gcn1 [SPIKE; PMID 20562859]; Nudc [SPIKE; PMID 20562859]; Pfkp [SPIKE; PMID 20562859]; Strn4 [HPRD, SPIKE; PMID 16169070]